N(7)-methylguanine-tRNA biosynthesis in Nocardioides aurantiacus

Class: tRNA modification. Proteins placed by automatic annotation (unreviewed entries).

Member: tRNA (guanine(46)-N(7))-methyltransferase (EC 2.1.1.33). Genes: trmB (EDD33_0435, A0A3N2CQB1)
  guanosine(46) in tRNA + S-adenosyl-L-methionine = N(7)-methylguanosine(46) in tRNA + S-adenosyl-L-homocysteine [RHEA:42708]
